Organism: Sequoiadendron giganteum
Source: MapMan bin assignment (PLAZA 5.0)

Genes assigned to this bin (7):
SEGI_13970 SEGI_39841 SEGI_27638 SEGI_38542 SEGI_12426 SEGI_28345 SEGI_34396

MapMan bin: RNA biosynthesis > transcriptional regulation > GRF-GIF transcription factor complex > component GRF
Identifier: 15.5.50.1
Parent bin: RNA biosynthesis > transcriptional regulation > GRF-GIF transcription factor complex
